MapMan bin: Cell cycle organisation > cell cycle control > cyclin-dependent regulation > cyclin-dependent protein kinase complex > catalytic component CDKA
Species: Malus domestica
Database: MapMan bin assignment (PLAZA 5.0)
Identifier: 13.1.1.2.1
Parent bin: Cell cycle organisation > cell cycle control > cyclin-dependent regulation > cyclin-dependent protein kinase complex

Genes assigned to this bin (2):
- MD02G1248900
- MD07G1067400
